5-methoxycarbonylmethyl-2-thiouridine-tRNA biosynthesis in Opisthorchis viverrini

Class: tRNA modification. Proteins placed by automatic annotation (unreviewed entries).

Member: tRNA carboxymethyluridine synthase (EC 2.3.1.311). Genes: T265_03403 (A0A074ZRY4), X801_08886 (A0A1S8WLK2)
  uridine(34) in tRNA + acetyl-CoA + S-adenosyl-L-methionine + H2O = 5-(carboxymethyl)uridine(34) in tRNA + 5'-deoxyadenosine + L-methionine + CoA + 2 H(+) [RHEA:61020]
Other members. Genes: T265_15301 (A0A074Z0N7), T265_14754 (A0A074Z6V2), T265_13736 (A0A074ZPP4), T265_05903 (A0A074ZU40), T265_12869 (A0A075AIP8), X801_09439 (A0A1S8WK05), X801_09082 (A0A1S8WL00), X801_01951 (A0A1S8X5Z5)
